Organism: Dorea phocaeensis. Proteins placed by automatic annotation (unreviewed entries).

Member: molybdopterin molybdotransferase (EC 2.10.1.1). Genes: G5A66_09460 (A0A850HI25)
  adenylyl-molybdopterin + molybdate = Mo-molybdopterin + AMP + H(+) [RHEA:35047]
Member: GTP 3',8-cyclase (EC 4.1.99.22). Genes: moaA (G5A66_09470, A0A850HMI9)
  GTP + AH2 + S-adenosyl-L-methionine = (8S)-3',8-cyclo-7,8-dihydroguanosine 5'-triphosphate + 5'-deoxyadenosine + L-methionine + A + H(+) [RHEA:49576]
Member: cyclic pyranopterin monophosphate synthase (EC 4.6.1.17). Genes: moaC (G5A66_09475, A0A850HIA0)
  (8S)-3',8-cyclo-7,8-dihydroguanosine 5'-triphosphate = cyclic pyranopterin phosphate + diphosphate [RHEA:49580]
Other members. Genes: G5A66_09465 (A0A850HLF0)

Pathway: molybdopterin biosynthesis (cofactor biosynthesis) in Dorea phocaeensis.
